Organism: Leptospira santarosai str. MOR084. Proteins placed by automatic annotation (unreviewed entries).

Sub-pathway: S-methyl-5-thio-alpha-D-ribose 1-phosphate from S-methyl-5'-thioadenosine (phosphorylase route)
Step 1 of 1: S-methyl-5'-thioadenosine phosphorylase (EC 2.4.2.28). Genes: mtnP (LEP1GSC179_0041, A0A0E2BEJ7)
  S-methyl-5'-thioadenosine + phosphate = 5-(methylsulfanyl)-alpha-D-ribose 1-phosphate + adenine [RHEA:11852]

Sub-pathway: L-methionine from S-methyl-5-thio-alpha-D-ribose 1-phosphate
Step 1 of 6: S-methyl-5-thioribose-1-phosphate isomerase (EC 5.3.1.23). Genes: mtnA (LEP1GSC179_4115, A0A0E2BGY6)
  5-(methylsulfanyl)-alpha-D-ribose 1-phosphate = 5-(methylsulfanyl)-D-ribulose 1-phosphate [RHEA:19989]
Step 2 of 6: methylthioribulose 1-phosphate dehydratase (EC 4.2.1.109). Genes: mtnB (LEP1GSC179_0995, A0A0E2BKW5)
  5-(methylsulfanyl)-D-ribulose 1-phosphate = 5-methylsulfanyl-2,3-dioxopentyl phosphate + H2O [RHEA:15549]
Step 3 of 6: acireductone synthase (EC 3.1.3.77). Genes: mtnC (LEP1GSC179_4210, A0A0E2BK88)
  5-methylsulfanyl-2,3-dioxopentyl phosphate + H2O = 1,2-dihydroxy-5-(methylsulfanyl)pent-1-en-3-one + phosphate [RHEA:21700]
Step 5 of 6: acireductone dioxygenase (Fe(2+)-requiring) (EC 1.13.11.54); acireductone dioxygenase (Ni(2+)-requiring) (EC 1.13.11.53). Genes: mtnD (LEP1GSC179_0994, A0A0E2BJI2)
  1,2-dihydroxy-5-(methylsulfanyl)pent-1-en-3-one + O2 = 4-methylsulfanyl-2-oxobutanoate + formate + 2 H(+) [RHEA:24504]
  1,2-dihydroxy-5-(methylsulfanyl)pent-1-en-3-one + O2 = 3-(methylsulfanyl)propanoate + CO + formate + 2 H(+) [RHEA:14161]

Pathway: L-methionine biosynthesis via salvage pathway (amino-acid biosynthesis) in Leptospira santarosai str. MOR084.
